Solute transport > carrier-mediated transport > TOC superfamily > transport protein (TSUP)
Amborella trichopoda, MapMan bin assignment (PLAZA 5.0)

Identifier: 24.2.6.2
Parent bin: Solute transport > carrier-mediated transport > TOC superfamily

Genes assigned to this bin (4):
ATR0315G142, ATR0315G153, ATR0665G469, ATR0804G074
